Organism: Sulfurimicrobium lacus. Proteins placed by automatic annotation (unreviewed entries).

Member. Genes: hypF (SKTS_34390, A0A6F8VFF5)
  C-terminal L-cysteinyl-[HypE protein] + carbamoyl phosphate + ATP + H2O = C-terminal S-carboxamide-L-cysteinyl-[HypE protein] + AMP + phosphate + diphosphate + H(+) [RHEA:55636]

Pathway: [NiFe] hydrogenase maturation (protein modification) in Sulfurimicrobium lacus.
